# MAPK signaling pathway - fly - Bombus vosnesenskii (yellow-faced bumblebee)
KEGG pathway bvk04013
Organism: Bombus vosnesenskii (yellow-faced bumblebee) (Eukaryotes > Animals > Insects > Hymenoptera)
Projected from a reference pathway through KEGG orthologs, so not all of it need apply to this organism.
Class: Environmental Information Processing > Signal transduction

## Interactions and regulation (reference wiring, genes placed by orthology)
vn activates Egfr.
Egfr activates Shc and dos.
Shc activates Sos.
Sos activates Ras85D.
Ras85D activates Raf.
Raf binds 14-3-3zeta.
Raf phosphorylates Dsor1.
Dsor1 phosphorylates rl.
rl inhibits cic, gro/117234271 [GRO]/117234404 [GRO] and aop by phosphorylation.
rl phosphorylates pnt.
pnt induces expression of 117232471 [PROX1].
gro/117234271 [GRO]/117234404 [GRO] represses expression of tll and 117238663 [HKB].
cic represses expression of tll and 117238663 [HKB].
aop represses expression of 117232471 [PROX1] and 117243353 [LZ].
117243353 [LZ] induces expression of 117232471 [PROX1].
117239360 [KEK1] inhibits Egfr.
vap inhibits Ras85D.
boss inhibits sev.
sev activates drk, dos and 117238523 [PTPN11].
drk activates dos and Sos.
117238523 [PTPN11] activates drk and dos.
RasGAP1 inhibits Ras85D.
mts dephosphorylates ksr and Raf.
ksr binds 14-3-3zeta.
msk activates rl.
emb inhibits aop.
117237684 [SIAH1] activates eff.
eff inhibits ttk by ubiquitination.
ttk represses expression of 117243353 [LZ].
Src42A phosphorylates Dok.
Src64B phosphorylates Dok.
Btk29A phosphorylates Dok.
117235909 [RREB1] inhibits the complex of Jra + kay.
The complex of Jra + kay induces expression of 117239127 [BMP4], 117239432 [PFN] and 117230975 [DUSP10].
117230975 [DUSP10] inhibits bsk by dephosphorylation.
bsk phosphorylates Jra.
bsk inhibits aop by phosphorylation.
aop represses expression of 117239127 [BMP4], 117239432 [PFN] and 117230975 [DUSP10].
Jra binds kay.
117239411 [RAW] inhibits the complex of Jra + kay.
egr activates wgn.
wgn activates 117238330 [TRAF6].
117238330 [TRAF6] binds 117232651 [MAP3K7].
117232651 [MAP3K7] phosphorylates 117231547 [MAP2K7] and Mkk4.
Mkk4 phosphorylates bsk.
117231547 [MAP2K7] phosphorylates bsk.
Mtl/Rac1/117235702 [RAC1] activates msn and 117231247 [MAP3K9].
msn phosphorylates 117231247 [MAP3K9] and 117232651 [MAP3K7].
msn binds 117238330 [TRAF6].
117231247 [MAP3K9] phosphorylates 117231547 [MAP2K7].
117236633 [PPM1B] inhibits 117231247 [MAP3K9] and 117232651 [MAP3K7] by dephosphorylation.
Cka binds bsk, 117231547 [MAP2K7], Jra and kay.
CYLD activates 117238330 [TRAF6].
Tab2 binds 117238330 [TRAF6] and 117232651 [MAP3K7].
Mekk1 phosphorylates lic.
lic phosphorylates 117232844 [P38].
117232844 [P38] phosphorylates Atf-2 and Mef2.
117232844 [P38] indirectly induces expression of bi.
Atf-2 induces expression of Duox.
Mef2 induces expression of Sod2.
Ask1 phosphorylates lic.
117232651 [MAP3K7] phosphorylates lic.
117231247 [MAP3K9] phosphorylates lic.
117239127 [BMP4] activates tkv.
tkv acts indirectly on 117232844 [P38].

## Genes
tsl (117234368): torso-like protein [K12377]
fs(1)M3 (117239170): uncharacterized protein LOC117239170 [K20227]
fs(1)N (117230130): uncharacterized protein LOC117230130 [K20228]
aos (117233107): protein giant-lens isoform X1 [K02104]
vn (117232126): protein vein isoform X1 [K16690]
Egfr (117233351): epidermal growth factor receptor isoform X1 [K04361; EC 2.7.10.1]
117239360: leucine-rich repeat-containing protein 24-like [K20230]
boss (117240181): protein bride of sevenless isoform X1 [K04623]
sev (117240272): proto-oncogene tyrosine-protein kinase ROS isoform X1 [K05088; EC 2.7.10.1]
Shc (117233033): SHC-transforming protein 1 [K06279]
drk (117243291): protein enhancer of sevenless 2B [K04364]
dos (117236939): GRB2-associated-binding protein 2 isoform X1 [K20231]
117238523: tyrosine-protein phosphatase corkscrew isoform X1 [K07293; EC 3.1.3.48]
Sos (117241618): protein son of sevenless isoform X1 [K03099]
Ras85D (117237705): ras-like protein 1 [K07827]
vap (117237702): ras GTPase-activating protein 1 isoform X1 [K04352]
RasGAP1 (117242656): ras GTPase-activating protein 3 isoform X1 [K12380]
Raf (117243363): raf homolog serine/threonine-protein kinase Raf [K04365; EC 2.7.11.1]
14-3-3zeta (117234426): 14-3-3 protein zeta isoform X1 [K16197]
mts (117235790): serine/threonine-protein phosphatase 2A catalytic subunit alpha isoform [K04382; EC 3.1.3.16]
ave (117241689): protein aveugle [K28209]
ksr (117235899): kinase suppressor of Ras 2 [K18529; EC 2.7.11.1]
Dsor1 (117236396): dual specificity mitogen-activated protein kinase kinase dSOR1 [K04368; EC 2.7.12.2]
rl (117235423): mitogen-activated protein kinase 1 [K04371; EC 2.7.11.24]
msk (117240596): importin-7 [K20223]
cic (117237853): putative transcription factor capicua isoform X1 [K20225]
tll (117233651): nuclear receptor subfamily 2 group E member 1 [K08545]
gro (117233232): protein groucho isoform X1 [K04497]
117234271: protein groucho-like [K04497]
117234404: protein groucho-like isoform X1 [K04497]
117238663: zinc finger protein 713-like [K12379]
pnt (117232286): ETS-like protein pointed isoform X1 [K02678]
aop (117239094): ets DNA-binding protein pokkuri-like isoform X1 [K03211]
emb (117240370): exportin-1 [K14290]
ttk (117237555): protein tramtrack, alpha isoform isoform X1 [K09237]
117237684: E3 ubiquitin-protein ligase SIAH1-like [K04506; EC 2.3.2.27]
eff (117233838): ubiquitin-conjugating enzyme E2-17 kDa [K06689; EC 2.3.2.23]
117243353: runt-related transcription factor 3-like isoform X1 [K20214]
117232471: homeobox protein prospero isoform X1 [K20211]
egr (117231179): protein eiger isoform X1 [K16678]
wgn (117239045): tumor necrosis factor receptor superfamily member wengen [K16679]
Dok (117230428): docking protein 1 [K20234]
Src42A (117235214): tyrosine-protein kinase Src42A isoform X1 [K08892; EC 2.7.10.2]
Src64B (117233637): tyrosine-protein kinase Src64B isoform X1 [K05704; EC 2.7.10.2]
Btk29A (117238529): tyrosine-protein kinase Btk29A [K07364; EC 2.7.10.2]
msn (117230338): serine/threonine-protein kinase mig-15 isoform X1 [K08840; EC 2.7.11.1]
Mtl (117232371): ras-related C3 botulinum toxin substrate 1 [K04392]
117235702: ras-like GTP-binding protein RhoL [K04392]
Rac1 (117239168): ras-related protein Rac1 [K04392]
117238330: TNF receptor-associated factor 6-like [K03175; EC 2.3.2.27]
CYLD (117237424): ubiquitin carboxyl-terminal hydrolase CYLD [K08601; EC 3.4.19.12]
Tab2 (117233585): TGF-beta-activated kinase 1 and MAP3K7-binding protein 2 isoform X1 [K04404]
117231247: mitogen-activated protein kinase kinase kinase 10-like isoform X1 [K04417; EC 2.7.11.25]
117232651: mitogen-activated protein kinase kinase kinase 7-like [K04427; EC 2.7.11.25]
117236633: protein phosphatase 1B isoform X1 [K04461; EC 3.1.3.16]
117231547: dual specificity mitogen-activated protein kinase kinase hemipterous-like [K04431; EC 2.7.12.2]
Mkk4 (117239277): dual specificity mitogen-activated protein kinase kinase 4 [K04430; EC 2.7.12.2]
bsk (117237534): stress-activated protein kinase JNK isoform X1 [K04440; EC 2.7.11.24]
Cka (117243645): striatin [K17608]
Jra (117234017): transcription factor AP-1 [K04448]
kay (117237193): transcription factor kayak [K09031]
117235909: ras-responsive element-binding protein 1 isoform X1 [K20210]
117239411: uncharacterized protein LOC117239411 isoform X1 [K20235]
117239127: protein decapentaplegic-like [K04662]
117239432: profilin [K05759]
117230975: dual specificity protein phosphatase 10 isoform X1 [K20216; EC 3.1.3.16, 3.1.3.48]
tkv (117243049): bone morphogenetic protein receptor type-1B isoform X1 [K13578; EC 2.7.11.30]
Mekk1 (117242171): mitogen-activated protein kinase kinase kinase 4 [K04428; EC 2.7.11.25]
Ask1 (117240271): mitogen-activated protein kinase kinase kinase 15 isoform X1 [K04426; EC 2.7.11.25]
lic (117233150): dual specificity mitogen-activated protein kinase kinase 6 isoform X1 [K04432; EC 2.7.12.2]
117232844: mitogen-activated protein kinase p38b-like isoform X1 [K04441; EC 2.7.11.24]
Atf-2 (117231694): cyclic AMP-dependent transcription factor ATF-2 isoform X1 [K04450]
Duox (117235941): dual oxidase isoform X1 [K13411; EC 1.6.3.1, 1.11.1.-]
bi (117232709): optomotor-blind protein isoform X1 [K10176]
Mef2 (117232766): myocyte-specific enhancer factor 2 isoform X1 [K09260]
Sod2 (117233036): superoxide dismutase [Mn], mitochondrial [K04564; EC 1.15.1.1]
